# Nucleotide excision repair - Dolichospermum sp. UHCC 0315A
KEGG pathway dou03420
Organism: Dolichospermum sp. UHCC 0315A (Prokaryotes > Bacteria > Cyanobacteriota > Dolichospermum)
Genes are placed on KEGG's reference pathway by orthology. The organism may not use every step.
Class: Genetic Information Processing > Replication and repair

Nucleotide excision repair (NER) is a mechanism to recognize and repair bulky DNA damage caused by compounds, environmental carcinogens, and exposure to UV-light. In humans hereditary defects in the NER pathway are linked to at least three diseases: xeroderma pigmentosum (XP), Cockayne syndrome (CS), and trichothiodystrophy (TTD). The repair of damaged DNA involves at least 30 polypeptides within two different sub-pathways of NER known as transcription-coupled repair (TCR-NER) and global genome repair (GGR-NER). TCR refers to the expedited repair of lesions located in the actively transcribed strand of genes by RNA polymerase II (RNAP II). In GGR-NER the first step of damage recognition involves XPC-hHR23B complex together with XPE complex (in prokaryotes, uvrAB complex). The following steps of GGR-NER and TCR-NER are similar.

Genes:
- mfd (BMF77_00259): Transcription-repair-coupling factor [K03723; EC 5.6.2.4]
- uvrA (BMF77_00592): UvrABC system protein A [K03701]
- uvrB (BMF77_00569): UvrABC system protein B [K03702]
- uvrC_1 (BMF77_00648): UvrABC system protein C [K03703]
- pcrA_1 (BMF77_00349): ATP-dependent DNA helicase PcrA [K03657; EC 5.6.2.4]
- pcrA_2 (BMF77_00364): ATP-dependent DNA helicase PcrA [K03657; EC 5.6.2.4]
- ligA (BMF77_03516): DNA ligase [K01972; EC 6.5.1.2]
